A KEGG organism pathway
Organism: Microbispora hainanensis (Prokaryotes > Bacteria > Actinomycetota > Microbispora)
Projected from a reference pathway through KEGG orthologs, so not all of it need apply to this organism.

## Reaction sequence 1 (genes listed for only part of it)
1. Pyruvate => (R)-2-Methylmalate. Reaction R07399. No gene is listed for this step.
2. (R)-2-Methylmalate <=> 2-Methylmaleate. (R)-2-Methylmalate <=> 2-Methylmaleate + H2O (R03896, EC 4.2.1.35). Catalysed by 3-isopropylmalate/(R)-2-methylmalate dehydratase large subunit: leuC (OHB01_02755); 3-isopropylmalate/(R)-2-methylmalate dehydratase small subunit: leuD (OHB01_02750).
3. 2-Methylmaleate <=> D-erythro-3-Methylmalate. 2-Methylmaleate + H2O <=> D-erythro-3-Methylmalate (R03898, EC 4.2.1.35). Catalysed by 3-isopropylmalate/(R)-2-methylmalate dehydratase large subunit: leuC; 3-isopropylmalate/(R)-2-methylmalate dehydratase small subunit: leuD.
4. D-erythro-3-Methylmalate <=> 2-Oxobutanoate. 2-Oxobutanoate + CO2 + NADH + H+ <=> D-erythro-3-Methylmalate + NAD+ (R00994, EC 1.1.1.85). Catalysed by 3-isopropylmalate dehydrogenase: OHB01_02875.

## Further reactions
- Pyruvate => (S)-2-Acetolactate. (S)-2-Acetolactate + CO2 <=> 2 Pyruvate (R00226, EC 2.2.1.6). Catalysed by acetolactate synthase I/II/III large subunit: OHB01_02925, OHB01_38275; acetolactate synthase I/III small subunit: ilvN (OHB01_02920).
- Itaconate <=> Itaconyl-CoA. ATP + Itaconate + CoA <=> ADP + Orthophosphate + Itaconyl-CoA (R02404, EC 6.2.1.5). Catalysed by succinyl-CoA synthetase alpha subunit: sucD (OHB01_16575); succinyl-CoA synthetase beta subunit: sucC (OHB01_16570).
- (3S)-Citramalyl-CoA <=> Itaconyl-CoA. (3S)-Citramalyl-CoA <=> Itaconyl-CoA + H2O (R02491, EC 4.2.1.56). Catalysed by itaconyl-CoA hydratase: OHB01_26640, OHB01_36725.
- L-threo-3-Methylaspartate => Mesaconate. L-threo-3-Methylaspartate <=> Mesaconate + Ammonia (R03696, EC 4.3.1.2). Catalysed by methylaspartate ammonia-lyase: OHB01_26590.

Name of this pathway: C5-Branched dibasic acid metabolism - Microbispora hainanensis
KEGG pathway mhai00660
Class: Metabolism > Carbohydrate metabolism
